Glutathione biosynthesis in Paenirhodobacter populi

Class: Sulfur metabolism. Proteins placed by automatic annotation (unreviewed entries).

Sub-pathway: glutathione from L-cysteine and L-glutamate
Step 2 of 2: glutathione synthase (EC 6.3.2.3). Genes: gshB (D2T33_12815, A0A443IS94)
  gamma-L-glutamyl-L-cysteine + glycine + ATP = glutathione + ADP + phosphate + H(+) [RHEA:13557]
